A KEGG organism pathway
Organism: Azospirillum humicireducens (Prokaryotes > Bacteria > Alphaproteobacteria > Azospirillum)
Genes are placed on KEGG's reference pathway by orthology. The organism may not use every step.

Reaction sequence 1
1. Acetyl-CoA + Oxaloacetate <=> Citrate. Citrate + CoA <=> Acetyl-CoA + H2O + Oxaloacetate (R00351, EC 2.3.3.1). Catalysed by citrate synthase: gltA (A6A40_04610), gltA (A6A40_13645).
2. Citrate <=> Isocitrate. Citrate <=> cis-Aconitate + H2O (R01325, EC 4.2.1.3). Catalysed by aconitate hydratase 2 / 2-methylisocitrate dehydratase: acnB (A6A40_30285); aconitate hydratase A / 2-methylisocitrate dehydratase: acnA (A6A40_10060). Then: Isocitrate <=> cis-Aconitate + H2O (R01900, EC 4.2.1.3). Catalysed by aconitate hydratase 2 / 2-methylisocitrate dehydratase: acnB; aconitate hydratase A / 2-methylisocitrate dehydratase: acnA. Alternatively: Citrate <=> Isocitrate (R01324, EC 4.2.1.3). Catalysed by aconitate hydratase 2 / 2-methylisocitrate dehydratase: acnB; aconitate hydratase A / 2-methylisocitrate dehydratase: acnA.
3. Isocitrate => 2-Oxoglutarate. Isocitrate + NADP+ <=> Oxalosuccinate + NADPH + H+ (R01899, EC 1.1.1.42). Catalysed by isocitrate dehydrogenase: A6A40_07165, A6A40_07205. Then: Oxalosuccinate <=> 2-Oxoglutarate + CO2 (R00268, EC 1.1.1.42). Catalysed by isocitrate dehydrogenase: A6A40_07165, A6A40_07205. Alternatively: Isocitrate + NADP+ <=> 2-Oxoglutarate + CO2 + NADPH + H+ (R00267, EC 1.1.1.42). Catalysed by isocitrate dehydrogenase: A6A40_07165, A6A40_07205.
4. 2-Oxoglutarate + Enzyme N6-(lipoyl)lysine => [Dihydrolipoyllysine-residue succinyltransferase] S-succinyldihydrolipoyllysine. 2-Oxoglutarate + Thiamin diphosphate <=> 3-Carboxy-1-hydroxypropyl-ThPP + CO2 (R00621, EC 1.2.4.2). Catalysed by 2-oxoglutarate dehydrogenase E1 component: sucA (A6A40_00795). Then: 3-Carboxy-1-hydroxypropyl-ThPP + Enzyme N6-(lipoyl)lysine <=> [Dihydrolipoyllysine-residue succinyltransferase] S-succinyldihydrolipoyllysine + Thiamin diphosphate (R03316, EC 1.2.4.2). Catalysed by 2-oxoglutarate dehydrogenase E1 component: sucA. Alternatively: 2-Oxoglutarate + Enzyme N6-(lipoyl)lysine <=> [Dihydrolipoyllysine-residue succinyltransferase] S-succinyldihydrolipoyllysine + CO2 (R01700, EC 1.2.4.2). Catalysed by 2-oxoglutarate dehydrogenase E1 component: sucA.
5. [Dihydrolipoyllysine-residue succinyltransferase] S-succinyldihydrolipoyllysine <=> Succinyl-CoA + Enzyme N6-(dihydrolipoyl)lysine. Succinyl-CoA + Enzyme N6-(dihydrolipoyl)lysine <=> CoA + [Dihydrolipoyllysine-residue succinyltransferase] S-succinyldihydrolipoyllysine (R02570, EC 2.3.1.61). Catalysed by 2-oxoglutarate dehydrogenase E2 component (dihydrolipoamide succinyltransferase): A6A40_00790.
6. Enzyme N6-(dihydrolipoyl)lysine <=> Enzyme N6-(lipoyl)lysine. Enzyme N6-(dihydrolipoyl)lysine + NAD+ <=> Enzyme N6-(lipoyl)lysine + NADH + H+ (R07618, EC 1.8.1.4). Catalysed by dihydrolipoyl dehydrogenase: A6A40_10385.
7. Succinyl-CoA <=> Succinate. ATP + Succinate + CoA <=> ADP + Orthophosphate + Succinyl-CoA (R00405, EC 6.2.1.5). Catalysed by succinyl-CoA synthetase alpha subunit: A6A40_00800; succinyl-CoA synthetase beta subunit: A6A40_00805. Alternatively: Succinyl-CoA + Acetate <=> Acetyl-CoA + Succinate (R10343, EC 2.8.3.18). Catalysed by succinyl-CoA:acetate CoA-transferase: A6A40_26915.
8. Succinate <=> Fumarate. Quinone + Succinate <=> Hydroquinone + Fumarate (R02164, EC 1.3.5.1). Catalysed by succinate dehydrogenase flavoprotein subunit: A6A40_11220; succinate dehydrogenase iron-sulfur subunit: A6A40_11215; succinate dehydrogenase cytochrome b subunit: sdhC (A6A40_11230); succinate dehydrogenase membrane anchor subunit: sdhD (A6A40_11225).
9. Fumarate <=> (S)-Malate. (S)-Malate <=> Fumarate + H2O (R01082, EC 4.2.1.2). Catalysed by fumarate hydratase, class I: A6A40_19805; fumarate hydratase, class II: fumC (A6A40_06105).
10. (S)-Malate <=> Oxaloacetate. (S)-Malate + NAD+ <=> Oxaloacetate + NADH + H+ (R00342, EC 1.1.1.37). Catalysed by malate dehydrogenase: mdh (A6A40_00810).

Reaction sequence 2
1. Pyruvate + Thiamin diphosphate => 2-(alpha-Hydroxyethyl)thiamine diphosphate. Pyruvate + Thiamin diphosphate <=> 2-(alpha-Hydroxyethyl)thiamine diphosphate + CO2 (R00014, EC 1.2.4.1). Catalysed by pyruvate dehydrogenase E1 component subunit alpha: pdhA (A6A40_05285); pyruvate dehydrogenase E1 component subunit beta: A6A40_05280; pyruvate dehydrogenase E1 component: A6A40_19820.
2. 2-(alpha-Hydroxyethyl)thiamine diphosphate + Enzyme N6-(lipoyl)lysine <=> [Dihydrolipoyllysine-residue acetyltransferase] S-acetyldihydrolipoyllysine + Thiamin diphosphate (R03270, EC 1.2.4.1). Catalysed by pyruvate dehydrogenase E1 component subunit alpha: pdhA; pyruvate dehydrogenase E1 component subunit beta: A6A40_05280; pyruvate dehydrogenase E1 component: A6A40_19820.
3. [Dihydrolipoyllysine-residue acetyltransferase] S-acetyldihydrolipoyllysine <=> Acetyl-CoA + Enzyme N6-(dihydrolipoyl)lysine. Acetyl-CoA + Enzyme N6-(dihydrolipoyl)lysine <=> CoA + [Dihydrolipoyllysine-residue acetyltransferase] S-acetyldihydrolipoyllysine (R02569, EC 2.3.1.12). Catalysed by pyruvate dehydrogenase E2 component (dihydrolipoyllysine-residue acetyltransferase): A6A40_03040, A6A40_05275.
* Alternative to steps 1-3: Pyruvate => Acetyl-CoA. Pyruvate + CoA + NAD+ <=> Acetyl-CoA + CO2 + NADH + H+ (R00209, EC 1.2.1.104). Catalysed by pyruvate dehydrogenase E1 component subunit alpha: pdhA; pyruvate dehydrogenase E1 component subunit beta: A6A40_05280; pyruvate dehydrogenase E1 component: A6A40_19820; dihydrolipoyl dehydrogenase: A6A40_10385; pyruvate dehydrogenase E2 component (dihydrolipoyllysine-residue acetyltransferase): A6A40_03040, A6A40_05275. Alternatively: 2 Reduced ferredoxin + Acetyl-CoA + CO2 + 2 H+ <=> 2 Oxidized ferredoxin + Pyruvate + CoA (R01196, EC 1.2.7.1). Catalysed by pyruvate-ferredoxin/flavodoxin oxidoreductase: nifJ (A6A40_30340). Alternatively: Pyruvate + CoA + Oxidized flavodoxin <=> Acetyl-CoA + CO2 + Reduced flavodoxin (R10866, EC 1.2.8.1). Catalysed by pyruvate-ferredoxin/flavodoxin oxidoreductase: nifJ.
4. Enzyme N6-(dihydrolipoyl)lysine <=> Enzyme N6-(lipoyl)lysine. Reaction R07618 (A6A40_10385), as in step 6 of reaction sequence 1.

Further reactions
* Oxaloacetate => Phosphoenolpyruvate. GTP + Oxaloacetate <=> GDP + Phosphoenolpyruvate + CO2 (R00431, EC 4.1.1.32). Catalysed by phosphoenolpyruvate carboxykinase (GTP): A6A40_11895.
* Oxaloacetate => Phosphoenolpyruvate. ITP + Oxaloacetate <=> IDP + Phosphoenolpyruvate + CO2 (R00726, EC 4.1.1.32). Catalysed by phosphoenolpyruvate carboxykinase (GTP): A6A40_11895.

Name of this pathway: Citrate cycle (TCA cycle) - Azospirillum humicireducens
KEGG pathway ahu00020
Class: Metabolism > Carbohydrate metabolism

Modules complete in this genome
* Citrate cycle, first carbon oxidation, oxaloacetate => 2-oxoglutarate (M00010)
* Citrate cycle, second carbon oxidation, 2-oxoglutarate => oxaloacetate (M00011)
* Gluconeogenesis, oxaloacetate => fructose-6P (M00003)
* Citrate cycle (TCA cycle, Krebs cycle) (M00009)
* Pyruvate oxidation, pyruvate => acetyl-CoA (M00307)
